EMBL GEMs Flexilinea flocculi TC1: Threonine and Lysine Metabolism
Organism: Flexilinea flocculi TC1
11 reactions and 12 genes.
The model file names no subsystems; reactions are grouped by the subsystem or pathway that their identifiers have in BiGG, VMH, KEGG or MetaCyc, so a group may be only a fragment of its pathway.

1. Aspartate kinase (ASPK), EC 2.7.2.4
   L-Aspartate + ATP <=> 4-Phospho-L-aspartate + ADP  (cytosol)
   Genes: WP_062282923.1

2. L-allo-threonine dehydrogenase (ATHRDHr), EC 1.1.1.381
   L-Allo-threonine + NADP+ <=> L-2-Amino-3-oxobutanoate + H+ + NADPH  (cytosol)

3. Homoserine dehydrogenase (NADPH) (HSDy), EC 1.1.1.3
   L-Homoserine + NADP+ <=> L-Aspartate 4-semialdehyde + H+ + NADPH  (cytosol)
   Genes: WP_062282929.1

4. Dihydrodipicolinate synthase (DHDPS)
   L-Aspartate 4-semialdehyde + Pyruvate => 2,3-Dihydrodipicolinate + H+ + 2 H2O  (cytosol)
   Genes: WP_062281604.1

5. Homoserine kinase (HSK), EC 2.7.1.39
   ATP + L-Homoserine => ADP + H+ + O-Phospho-L-homoserine  (cytosol)
   Genes: WP_062278153.1

6. Threonine synthase (THRS), EC 4.2.3.1
   H2O + O-Phospho-L-homoserine => Phosphate + L-Threonine  (cytosol)
   Genes: WP_062278151.1 or WP_062278853.1

7. Succinyl-diaminopimelate desuccinylase (SDPDS), EC 3.5.1.18
   H2O + N-Succinyl-LL-2,6-diaminoheptanedioate => LL-2,6-Diaminoheptanedioate + Succinate  (cytosol)
   Genes: WP_062278805.1 or WP_062280312.1 or WP_062283136.1 or WP_082174681.1

8. Diaminopimelate epimerase (DAPE), EC 5.1.1.7
   LL-2,6-Diaminoheptanedioate <=> Meso-2,6-Diaminoheptanedioate  (cytosol)

9. Diaminopimelate decarboxylase (DAPDC), EC 4.1.1.20
   Meso-2,6-Diaminoheptanedioate + H+ => CO2 + L-Lysine  (cytosol)
   Genes: WP_062283047.1

10. Succinyldiaminopimelate transaminase (SDPTA), EC 2.6.1.17
   2-Oxoglutarate + N-Succinyl-LL-2,6-diaminoheptanedioate <=> L-Glutamate + N-Succinyl-2-L-amino-6-oxoheptanedioate  (cytosol)
   Genes: WP_062279504.1

11. Tetrahydrodipicolinate succinylase (THDPS), EC 2.3.1.117
   H2O + Succinyl-CoA + 2,3,4,5-Tetrahydrodipicolinate => CoA + N-Succinyl-2-L-amino-6-oxoheptanedioate  (cytosol)

Genes: WP_062282923.1, WP_062283047.1, WP_062281604.1, WP_062282929.1, WP_062278153.1, WP_062278805.1, WP_062280312.1, WP_062283136.1, WP_082174681.1, WP_062279504.1, WP_062278151.1, WP_062278853.1